Organism: Hyalella azteca. Proteins placed by automatic annotation (unreviewed entries).

Sub-pathway: N-formimidoyl-L-glutamate from L-histidine
Step 1 of 3: histidine ammonia-lyase (EC 4.3.1.3). Genes: LOC108664978 (A0A8B7N108)
  L-histidine = trans-urocanate + NH4(+) [RHEA:21232]
Step 2 of 3: urocanate hydratase (EC 4.2.1.49). Genes: LOC108683241 (A0A8B7PP96)
  4-imidazolone-5-propanoate = trans-urocanate + H2O [RHEA:13101]
Step 3 of 3: imidazolonepropionase (EC 3.5.2.7). Genes: LOC108676661 (A0A8B7P2M1)
  4-imidazolone-5-propanoate + H2O = N-formimidoyl-L-glutamate [RHEA:23660]

Not placed at a step:
Other members. Genes: LOC108671984 (A0A8B7NN23)

Pathway: L-histidine degradation into L-glutamate (amino-acid degradation) in Hyalella azteca.
